Lysine degradation in Aliivibrio sp.
Subsystem of Aliivibrio_sp__A31_bc75__testmultiplegenomes_RAST_fbamodel_SEED_model (TheMEMOLab/SalmonMicrobialGenomeAtlas_SMGA), a genome-scale metabolic model of Aliivibrio sp.. It holds 4 reactions and 4 genes.
The model file names no subsystems; reactions are grouped by the subsystem or pathway that their identifiers have in BiGG, VMH, KEGG or MetaCyc, so a group may be only a fragment of its pathway.

1. Butanoyl-CoA:(acceptor) 2,3-oxidoreductase (rxn00868_c0), EC 1.3.1.44, 1.3.8.1
   NADH + H+ + Crotonyl-CoA -> NAD + Butyryl-CoA  (cytosol_0)
   Genes: Aliivibrio_sp._A31_bc75__testmultiplegenomes.RAST.CDS.977 or Aliivibrio_sp._A31_bc75__testmultiplegenomes.RAST.CDS.976

2. L lysine carboxy lyase cadaverine forming (rxn00322_c0), EC 4.1.1.18
   L-Lysine + H+ -> CO2 + Cadaverine  (cytosol_0)
   Genes: Aliivibrio_sp._A31_bc75__testmultiplegenomes.RAST.CDS.2430

3. 6-Amino-2-oxohexanoate cyclation (rxn02916_c0)
   2-Oxo-6-aminocaproate -> H2O + H+ + delta1-Piperideine-2-carboxylate  (cytosol_0)
   Genes: unknown gene

4. L-Lysine 2,3-aminomutase (rxn00321_c0), EC 5.4.3.2
   L-Lysine <-> L-beta-Lysine  (cytosol_0)
   Genes: Aliivibrio_sp._A31_bc75__testmultiplegenomes.RAST.CDS.2117

Genes: Aliivibrio_sp._A31_bc75__testmultiplegenomes.RAST.CDS.977, Aliivibrio_sp._A31_bc75__testmultiplegenomes.RAST.CDS.976, Aliivibrio_sp._A31_bc75__testmultiplegenomes.RAST.CDS.2430, Aliivibrio_sp._A31_bc75__testmultiplegenomes.RAST.CDS.2117